Lipid IV(A) biosynthesis in Lampropedia aestuarii

Class: Glycolipid biosynthesis. Proteins placed by automatic annotation (unreviewed entries).

Sub-pathway: lipid IV(A) from (3R)-3-hydroxytetradecanoyl-[acyl-carrier-protein] and UDP-N-acetyl-alpha-D-glucosamine
Step 1 of 6: acyl-[acyl-carrier-protein]--UDP-N-acetylglucosamine O-acyltransferase (EC 2.3.1.129). Genes: lpxA (E8K88_07785, A0A4S5BVJ5)
  a (3R)-hydroxyacyl-[ACP] + UDP-N-acetyl-alpha-D-glucosamine = a UDP-3-O-[(3R)-3-hydroxyacyl]-N-acetyl-alpha-D-glucosamine + holo-[ACP] [RHEA:67812]
Step 2 of 6: UDP-3-O-acyl-N-acetylglucosamine deacetylase (EC 3.5.1.108). Genes: lpxC (E8K88_07235, A0A4S5BSR3)
  a UDP-3-O-[(3R)-3-hydroxyacyl]-N-acetyl-alpha-D-glucosamine + H2O = a UDP-3-O-[(3R)-3-hydroxyacyl]-alpha-D-glucosamine + acetate [RHEA:67816]
Step 4 of 6: UDP-2,3-diacylglucosamine diphosphatase (EC 3.6.1.54). Genes: lpxH (E8K88_14250, A0A4S5BH90)
  UDP-2-N,3-O-bis[(3R)-3-hydroxytetradecanoyl]-alpha-D-glucosamine + H2O = 2-N,3-O-bis[(3R)-3-hydroxytetradecanoyl]-alpha-D-glucosaminyl 1-phosphate + UMP + 2 H(+) [RHEA:25213]
Step 6 of 6: tetraacyldisaccharide 4'-kinase (EC 2.7.1.130). Genes: lpxK (E8K88_12080, A0A4S5BNH8)
  a lipid A disaccharide + ATP = a lipid IVA + ADP + H(+) [RHEA:67840]
